Glycine, serine and threonine metabolism - Vibrio diabolicus
KEGG pathway vdb00260
Organism: Vibrio diabolicus (Prokaryotes > Bacteria > other Gammaproteobacteria > Vibrio)
Derived from the reference map by orthology, which does not show that the pathway is active here.
Class: Metabolism > Amino acid metabolism

Threonine biosynthesis, aspartate => homoserine => threonine (module M00018, complete in this genome)
(1) L-Aspartate => 4-Phospho-L-aspartate. ATP + L-Aspartate <=> ADP + 4-Phospho-L-aspartate (R00480, EC 2.7.2.4). Catalysed by aspartate kinase: AL552_15210, AL552_21430, AL552_22385; bifunctional aspartokinase / homoserine dehydrogenase 1: AL552_10785; bifunctional aspartokinase / homoserine dehydrogenase 2: metL (AL552_22670).
(2) 4-Phospho-L-aspartate => L-Aspartate 4-semialdehyde. L-Aspartate 4-semialdehyde + Orthophosphate + NADP+ <=> 4-Phospho-L-aspartate + NADPH + H+ (R02291, EC 1.2.1.11). Catalysed by aspartate-semialdehyde dehydrogenase: asd (AL552_19260), AL552_19540.
(3) L-Aspartate 4-semialdehyde <=> L-Homoserine. L-Homoserine + NAD+ <=> L-Aspartate 4-semialdehyde + NADH + H+ (R01773, EC 1.1.1.3). Catalysed by bifunctional aspartokinase / homoserine dehydrogenase 1: AL552_10785; bifunctional aspartokinase / homoserine dehydrogenase 2: metL. Alternatively: L-Homoserine + NADP+ <=> L-Aspartate 4-semialdehyde + NADPH + H+ (R01775, EC 1.1.1.3). Catalysed by bifunctional aspartokinase / homoserine dehydrogenase 1: AL552_10785; bifunctional aspartokinase / homoserine dehydrogenase 2: metL.
(4) L-Homoserine => O-Phospho-L-homoserine. ATP + L-Homoserine <=> ADP + O-Phospho-L-homoserine (R01771, EC 2.7.1.39). Catalysed by homoserine kinase: AL552_10790.
(5) O-Phospho-L-homoserine => L-Threonine. O-Phospho-L-homoserine + H2O <=> L-Threonine + Orthophosphate (R01466, EC 4.2.3.1). Catalysed by threonine synthase: AL552_10795.

Ectoine biosynthesis, aspartate => ectoine (module M00033, complete in this genome)
(1) L-Aspartate => 4-Phospho-L-aspartate. Reaction R00480 (AL552_15210, AL552_21430, AL552_22385, AL552_10785, metL), as in step 1 of module M00018.
(2) 4-Phospho-L-aspartate => L-Aspartate 4-semialdehyde. Reaction R02291 (asd, AL552_19540), as in step 2 of module M00018.
(3) L-Aspartate 4-semialdehyde => L-2,4-Diaminobutanoate. L-Glutamate + L-Aspartate 4-semialdehyde <=> 2-Oxoglutarate + L-2,4-Diaminobutanoate (R06977, EC 2.6.1.76). Catalysed by diaminobutyrate-2-oxoglutarate transaminase: ectB (AL552_15200), AL552_18370; L-2,4-diaminobutyrate transaminase: AL552_04785.
(4) L-2,4-Diaminobutanoate => N(gamma)-Acetyldiaminobutyrate. L-2,4-Diaminobutanoate + Acetyl-CoA <=> N(gamma)-Acetyldiaminobutyrate + CoA (R06978, EC 2.3.1.178). Catalysed by L-2,4-diaminobutyric acid acetyltransferase: ectA (AL552_15195).
(5) N(gamma)-Acetyldiaminobutyrate => Ectoine. N(gamma)-Acetyldiaminobutyrate <=> H2O + Ectoine (R06979, EC 4.2.1.108). Catalysed by L-ectoine synthase: AL552_15205.

Serine biosynthesis, glycerate-3P => serine (module M00020, complete in this genome)
(1) 3-Phospho-D-glycerate <=> 3-Phosphonooxypyruvate. 3-Phospho-D-glycerate + NAD+ <=> 3-Phosphonooxypyruvate + NADH + H+ (R01513, EC 1.1.1.95). Catalysed by D-3-phosphoglycerate dehydrogenase / 2-oxoglutarate reductase: AL552_21670.
(2) 3-Phosphonooxypyruvate <=> O-Phospho-L-serine. O-Phospho-L-serine + 2-Oxoglutarate <=> 3-Phosphonooxypyruvate + L-Glutamate (R04173, EC 2.6.1.52). Catalysed by phosphoserine aminotransferase: AL552_14480.
(3) O-Phospho-L-serine => L-Serine. O-Phospho-L-serine + H2O <=> L-Serine + Orthophosphate (R00582, EC 3.1.3.3). Catalysed by phosphoserine phosphatase: serB (AL552_20790).

Betaine biosynthesis, choline => betaine (module M00555, complete in this genome)
(1) Choline => Betaine aldehyde. Choline + Acceptor <=> Betaine aldehyde + Reduced acceptor (R01025, EC 1.1.99.1). Catalysed by choline dehydrogenase: betA (AL552_06045).
(2) Betaine aldehyde => Betaine. Betaine aldehyde + NAD+ + H2O <=> Betaine + NADH + 2 H+ (R02565, EC 1.2.1.8). Catalysed by betaine-aldehyde dehydrogenase: AL552_06040. Alternatively: Betaine aldehyde + NADP+ + H2O <=> Betaine + NADPH + 2 H+ (R02566, EC 1.2.1.8). Catalysed by betaine-aldehyde dehydrogenase: AL552_06040.

Glycine cleavage system (module M00621, complete in this genome)
(1) Glycine + Lipoylprotein <=> [Protein]-S8-aminomethyldihydrolipoyllysine + CO2 (R03425, EC 1.4.4.2). Catalysed by glycine cleavage system P protein (glycine dehydrogenase): gcvP (AL552_06715).
(2) [Protein]-S8-aminomethyldihydrolipoyllysine + Tetrahydrofolate <=> Dihydrolipoylprotein + 5,10-Methylenetetrahydrofolate + Ammonia (R04125, EC 2.1.2.10). Catalysed by glycine cleavage system T protein (aminomethyltransferase): gcvT (AL552_06735).
(3) Dihydrolipoylprotein => Lipoylprotein. Dihydrolipoylprotein + NAD+ <=> Lipoylprotein + NADH + H+ (R03815, EC 1.8.1.4). Catalysed by dihydrolipoyl dehydrogenase: lpdA (AL552_21225), AL552_22615.
(4) From the substrate of step 2: Glycine + Tetrahydrofolate => Ammonia + 5,10-Methylenetetrahydrofolate. Glycine + Tetrahydrofolate + NAD+ <=> 5,10-Methylenetetrahydrofolate + Ammonia + CO2 + NADH + H+ (R01221, EC 1.4.1.27). Catalysed by glycine cleavage system P protein (glycine dehydrogenase): gcvP; dihydrolipoyl dehydrogenase: lpdA, AL552_22615; glycine cleavage system T protein (aminomethyltransferase): gcvT; glycine cleavage system H protein: gcvH (AL552_06720).

Ectoine degradation, ectoine => aspartate (module M00919, partly present)
(1) Ectoine => N(alpha)-Acetyl-L-2,4-diaminobutyrate. Reaction R09800. No gene is listed for this step.
(2) N(alpha)-Acetyl-L-2,4-diaminobutyrate => L-2,4-Diaminobutanoate. N(alpha)-Acetyl-L-2,4-diaminobutyrate + H2O <=> L-2,4-Diaminobutanoate + Acetate (R09801, EC 3.5.1.125). Catalysed by N2-acetyl-L-2,4-diaminobutanoate deacetylase: doeB (AL552_04810).
(3) L-2,4-Diaminobutanoate => L-Aspartate 4-semialdehyde. Reaction R06977 (ectB, AL552_18370, AL552_04785), as in step 3 of module M00033.
(4) L-Aspartate 4-semialdehyde => L-Aspartate. L-Aspartate 4-semialdehyde + NAD+ + H2O <=> L-Aspartate + NADH + H+ (R09805, EC 1.2.1.-). Catalysed by aspartate-semialdehyde dehydrogenase: AL552_04790.

Further reactions
Glycine <=> L-Serine. 5,10-Methylenetetrahydrofolate + Glycine + H2O <=> Tetrahydrofolate + L-Serine (R00945, EC 2.1.2.1). Catalysed by glycine hydroxymethyltransferase: glyA (AL552_06725), glyA (AL552_11870).
L-Serine => Pyruvate. L-Serine <=> Pyruvate + Ammonia (R00220, EC 4.3.1.17, 4.3.1.19). Catalysed by L-serine dehydratase: AL552_02005, AL552_03690, AL552_18110; threonine dehydratase: AL552_04780, ilvA (AL552_24610).
(2S,3S)-2-Acetamido-3-hydroxy-4-aminobutyrate => 4-Amino-L-allothreonine. (2S,3S)-2-Acetamido-3-hydroxy-4-aminobutyrate + H2O <=> 4-Amino-L-allothreonine + Acetate (R13639, EC 3.5.1.125). Catalysed by N2-acetyl-L-2,4-diaminobutanoate deacetylase: doeB.
L-Threonine <=> Glycine. L-Threonine <=> Glycine + Acetaldehyde (R00751, EC 4.1.2.48). Catalysed by threonine aldolase: AL552_07720.
Glycine <=> L-2-Amino-3-oxobutanoic acid. Acetyl-CoA + Glycine <=> CoA + L-2-Amino-3-oxobutanoic acid (R00371, EC 2.3.1.29). Catalysed by glycine C-acetyltransferase: AL552_04335.
Glycine <=> Glyoxylate. Glycine + 2-Oxoglutarate <=> Glyoxylate + L-Glutamate (R00372, EC 2.6.1.44). Catalysed by alanine-glyoxylate transaminase / serine-glyoxylate transaminase / serine-pyruvate transaminase: AL552_22370.
Glycine <=> L-Allothreonine. L-Allothreonine <=> Glycine + Acetaldehyde (R06171, EC 4.1.2.48). Catalysed by threonine aldolase: AL552_07720.
L-Threonine => 2-Oxobutanoate. L-Threonine <=> 2-Oxobutanoate + Ammonia (R00996, EC 4.3.1.19). Catalysed by threonine dehydratase: AL552_04780, ilvA.
L-Threonine => L-2-Amino-3-oxobutanoic acid. L-Threonine + NAD+ <=> L-2-Amino-3-oxobutanoic acid + NADH + H+ (R01465, EC 1.1.1.103). Catalysed by threonine 3-dehydrogenase: AL552_04340.
L-Serine <=> Hydroxypyruvate. L-Serine + Pyruvate <=> Hydroxypyruvate + L-Alanine (R00585, EC 2.6.1.51). Catalysed by alanine-glyoxylate transaminase / serine-glyoxylate transaminase / serine-pyruvate transaminase: AL552_22370.
L-Serine <=> Glycine. L-Serine + Glyoxylate <=> Hydroxypyruvate + Glycine (R00588, EC 2.6.1.45). Catalysed by alanine-glyoxylate transaminase / serine-glyoxylate transaminase / serine-pyruvate transaminase: AL552_22370.
L-Serine <=> D-Serine (R00589, EC 5.1.1.10). Catalysed by amino-acid racemase: AL552_07410; amino-acid racemase: alr (AL552_07650).
D-Serine <=> Pyruvate. D-Serine <=> Pyruvate + Ammonia (R00221, EC 4.3.1.18). Catalysed by D-serine dehydratase: AL552_14485.
L-Serine => Phosphatidylserine. CDP-diacylglycerol + L-Serine <=> CMP + Phosphatidylserine (R01800, EC 2.7.8.8). Catalysed by CDP-diacylglycerol---serine O-phosphatidyltransferase: AL552_23540.
L-Serine => L-Tryptophan. L-Serine + Indoleglycerol phosphate <=> L-Tryptophan + D-Glyceraldehyde 3-phosphate + H2O (R02722, EC 4.2.1.20). Catalysed by tryptophan synthase alpha chain: AL552_18480; tryptophan synthase beta chain: trpB (AL552_00350), trpB (AL552_18475).
D-Glycerate <=> Hydroxypyruvate. D-Glycerate + NAD+ <=> Hydroxypyruvate + NADH + H+ (R01388, EC 1.1.1.29). Catalysed by glycerate dehydrogenase: AL552_22195.
D-Glycerate => 2-Phospho-D-glycerate. D-Glycerate + ATP <=> 2-Phospho-D-glycerate + ADP (R08572, EC 2.7.1.165). Catalysed by glycerate 2-kinase: AL552_02710.
2-Phospho-D-glycerate <=> 3-Phospho-D-glycerate (R01518, EC 5.4.2.12). Catalysed by 2,3-bisphosphoglycerate-independent phosphoglycerate mutase: AL552_23035.

Modules complete in this genome
Serine biosynthesis, glycerate-3P => serine (M00020)
Ectoine biosynthesis, aspartate => ectoine (M00033)
Threonine biosynthesis, aspartate => homoserine => threonine (M00018)
Betaine biosynthesis, choline => betaine (M00555)
Glycine cleavage system (M00621)
